Glutathione metabolism - Shewanella sp. FDAARGOS_354
KEGG pathway shf00480
Organism: Shewanella sp. FDAARGOS_354 (Prokaryotes > Bacteria > other Gammaproteobacteria > Shewanella)
Projected from a reference pathway through KEGG orthologs, so not all of it need apply to this organism.
Class: Metabolism > Metabolism of other amino acids

Glutathione biosynthesis, glutamate => glutathione (module M00118, complete in this genome)
1) L-Glutamate => gamma-L-Glutamyl-L-cysteine. ATP + L-Glutamate + L-Cysteine <=> ADP + Orthophosphate + gamma-L-Glutamyl-L-cysteine (R00894, EC 6.3.2.2). Catalysed by glutamate---cysteine ligase: CEQ32_21385.
2) gamma-L-Glutamyl-L-cysteine => Glutathione. ATP + gamma-L-Glutamyl-L-cysteine + Glycine <=> ADP + Orthophosphate + Glutathione (R00497, EC 6.3.2.3). Catalysed by glutathione synthase: CEQ32_12295.

Further reactions
  NADPH + Glutathione disulfide => NADP+ + Glutathione. 2 Glutathione + NADP+ <=> Glutathione disulfide + NADPH + H+ (R00115, EC 1.8.1.7). Catalysed by glutathione reductase (NADPH): CEQ32_15735.
  Glutathione => Glutathione disulfide. Hydrogen peroxide + 2 Glutathione <=> Glutathione disulfide + 2 H2O (R00274, EC 1.11.1.9). Catalysed by glutathione peroxidase: CEQ32_08350, CEQ32_22350.
  Glutathione => Cys-Gly + L-Glutamate. Glutathione + H2O <=> Cys-Gly + L-Glutamate (R00494, EC 3.4.19.13). Catalysed by gamma-glutamyltranspeptidase / glutathione hydrolase: ggt (CEQ32_06475), ggt (CEQ32_12595).
  Cys-Gly => Glycine + L-Cysteine. Cys-Gly + H2O <=> L-Cysteine + Glycine (R00899, EC 3.4.11.1, 3.4.11.2, 3.4.11.23, 3.4.13.-). Catalysed by leucyl aminopeptidase: CEQ32_09115, CEQ32_10975, CEQ32_11650; aminopeptidase N: CEQ32_03175, pepN (CEQ32_20945); dipeptidase D: CEQ32_06520, CEQ32_10980; PepB aminopeptidase: CEQ32_12090.
  Glutathione + L-Amino acid => (5-L-Glutamyl)-L-amino acid + Cys-Gly. Glutathione + L-Amino acid <=> Cys-Gly + (5-L-Glutamyl)-L-amino acid (R01262, EC 2.3.2.2). Catalysed by gamma-glutamyltranspeptidase / glutathione hydrolase: ggt.
  RX + Glutathione => R-S-Glutathione. RX + Glutathione <=> Halide + R-S-Glutathione (R03522, EC 2.5.1.18). Catalysed by glutathione S-transferase: CEQ32_03825, CEQ32_12620, CEQ32_15710, CEQ32_16285, CEQ32_20215.
  R-S-Glutathione => R-S-Cysteinylglycine + L-Glutamate. R-S-Glutathione + H2O <=> R-S-Cysteinylglycine + L-Glutamate (R03916, EC 2.3.2.2). Catalysed by gamma-glutamyltranspeptidase / glutathione hydrolase: ggt.
  R-S-Cysteinylglycine => S-Substituted L-cysteine + Glycine. R-S-Cysteinylglycine + H2O <=> S-Substituted L-cysteine + Glycine (R04951, EC 3.4.11.1, 3.4.11.2, 3.4.11.23, 3.4.13.-). Catalysed by leucyl aminopeptidase: CEQ32_09115, CEQ32_10975, CEQ32_11650; aminopeptidase N: CEQ32_03175, pepN; dipeptidase D: CEQ32_06520, CEQ32_10980; PepB aminopeptidase: CEQ32_12090.
  Glutathione => Glutathione disulfide. 2 Glutathione + ROOH <=> Glutathione disulfide + H2O + ROH (R12578, EC 1.11.1.27). Catalysed by glutaredoxin/glutathione-dependent peroxiredoxin: CEQ32_15550.
  NADP+ => NADPH. Isocitrate + NADP+ <=> 2-Oxoglutarate + CO2 + NADPH + H+ (R00267, EC 1.1.1.42). Catalysed by isocitrate dehydrogenase: CEQ32_03030.
  NADP+ => NADPH. 6-Phospho-D-gluconate + NADP+ <=> D-Ribulose 5-phosphate + CO2 + NADPH + H+ (R01528, EC 1.1.1.44). Catalysed by 6-phosphogluconate dehydrogenase: CEQ32_06745.
  NADP+ => NADPH. beta-D-Glucose 6-phosphate + NADP+ <=> D-Glucono-1,5-lactone 6-phosphate + NADPH + H+ (R02736, EC 1.1.1.363, 1.1.1.49). Catalysed by glucose-6-phosphate 1-dehydrogenase: zwf (CEQ32_05260).
  L-Ornithine => Putrescine. L-Ornithine <=> Putrescine + CO2 (R00670, EC 4.1.1.17). Catalysed by ornithine decarboxylase: speF (CEQ32_14485), CEQ32_19070.
  Putrescine => Spermidine. S-Adenosylmethioninamine + Putrescine <=> 5'-Methylthioadenosine + Spermidine (R01920, EC 2.5.1.16). Catalysed by spermidine synthase: CEQ32_20610.
  Cadaverine => Aminopropylcadaverine. S-Adenosylmethioninamine + Cadaverine <=> 5'-Methylthioadenosine + Aminopropylcadaverine (R08359, EC 2.5.1.16). Catalysed by spermidine synthase: CEQ32_20610.

Compounds on the reference map, across all species
NADPH; NADP+; Acetyl-CoA; L-Glutamate; Glycine; Glutathione; Ascorbate; L-Ornithine; L-Cysteine; Glutathione disulfide; Putrescine; L-Amino acid; Spermidine; gamma-L-Glutamyl-L-cysteine; Spermine; RX; Cys-Gly; Cadaverine; 5-Oxoproline; Trypanothione; R-S-Glutathione; Trypanothione disulfide; Bis-gamma-glutamylcystine; (5-L-Glutamyl)-L-amino acid; Dehydroascorbate; S-Substituted L-cysteine; S-Substituted N-acetyl-L-cysteine; R-S-Cysteinylglycine; Glutathionylspermidine; Glutathionylspermine; Bis(glutathionyl)spermine; Bis(glutathionyl)spermine disulfide; Aminopropylcadaverine; Glutathionylaminopropylcadaverine; Homotrypanothione; Homotrypanothione disulfide; Tryparedoxin; Tryparedoxin disulfide

Modules complete in this genome
  Glutathione biosynthesis, glutamate => glutathione (M00118)

Related pathways
  Arginine biosynthesis; Alanine, aspartate and glutamate metabolism; Cysteine and methionine metabolism; Taurine and hypotaurine metabolism; Cyanoamino acid metabolism
